A KEGG organism pathway
Organism: Gekko japonicus (Schlegel's Japanese gecko) (Eukaryotes > Animals > Reptiles > Squamata)
Genes are placed on KEGG's reference pathway by orthology. The organism may not use every step.

[Reaction sequence 1]
Step 1: Uracil <=> 5,6-Dihydrouracil. 5,6-Dihydrouracil + NADP+ <=> Uracil + NADPH + H+ (R00978, EC 1.3.1.2). Catalysed by dihydropyrimidine dehydrogenase (NADP+): 107121000.
Step 2: 5,6-Dihydrouracil <=> 3-Ureidopropionate. 5,6-Dihydrouracil + H2O <=> 3-Ureidopropionate (R02269, EC 3.5.2.2). Catalysed by dihydropyrimidinase: DPYS (107107063).
Step 3: 3-Ureidopropionate <=> beta-Alanine. 3-Ureidopropionate + H2O <=> beta-Alanine + CO2 + Ammonia (R00905, EC 3.5.1.6). Catalysed by beta-ureidopropionase: UPB1 (107115099).
Step 4: New starting compound: Thymine => (R)-5,6-Dihydrothymine. (R)-5,6-Dihydrothymine + NADP+ <=> Thymine + NADPH + H+ (R01415, EC 1.3.1.2). Catalysed by dihydropyrimidine dehydrogenase (NADP+): 107121000.
Step 5: (R)-5,6-Dihydrothymine => (R)-3-Ureidoisobutyrate. (R)-5,6-Dihydrothymine + H2O <=> (R)-3-Ureidoisobutyrate (R03055, EC 3.5.2.2). Catalysed by dihydropyrimidinase: DPYS.
Step 6: (R)-3-Ureidoisobutyrate => (R)-3-Amino-2-methylpropanoate. (R)-3-Ureidoisobutyrate + H2O <=> (R)-3-Amino-2-methylpropanoate + CO2 + Ammonia (R04666, EC 3.5.1.6). Catalysed by beta-ureidopropionase: UPB1.

[Reaction sequence 2 (genes listed for only part of it)]
Step 1: Propanoyl-CoA <=> Propenoyl-CoA. Electron-transferring flavoprotein + Propanoyl-CoA <=> Reduced electron-transferring flavoprotein + Propenoyl-CoA (R04432, EC 1.3.8.1). Catalysed by butyryl-CoA dehydrogenase: ACADS (107126092). Alternatively: Propanoyl-CoA + Oxygen <=> Propenoyl-CoA + Hydrogen peroxide (R12356, EC 1.3.3.6). Catalysed by acyl-CoA oxidase: ACOX1 (107113191), ACOX3 (107119031).
Step 2: Propenoyl-CoA <=> 3-Hydroxypropionyl-CoA. 3-Hydroxypropionyl-CoA <=> Propenoyl-CoA + H2O (R03045, EC 4.2.1.17). Catalysed by enoyl-CoA hydratase: ECHS1 (107106993); enoyl-CoA hydratase / 3-hydroxyacyl-CoA dehydrogenase / 3,2-trans-enoyl-CoA isomerase: EHHADH (107123582); enoyl-CoA hydratase / long-chain 3-hydroxyacyl-CoA dehydrogenase: HADHA (107113769).
Step 3: 3-Hydroxypropionyl-CoA <=> 3-Hydroxypropanoate. 3-Hydroxypropanoate + CoA <=> 3-Hydroxypropionyl-CoA + H2O (R03158, EC 3.1.2.4). Catalysed by 3-hydroxyisobutyryl-CoA hydrolase: HIBCH (107107486).
Step 4: 3-Hydroxypropanoate <=> 3-Oxopropanoate. Reaction R01608. No gene is listed for this step.
Step 5: 3-Oxopropanoate => Acetyl-CoA. 3-Oxopropanoate + CoA + NAD+ <=> Acetyl-CoA + CO2 + NADH + H+ (R00705, EC 1.2.1.18, 1.2.1.27). Catalysed by malonate-semialdehyde dehydrogenase (acetylating) / methylmalonate-semialdehyde dehydrogenase: ALDH6A1 (107123172). Alternatively: 3-Oxopropanoate + CoA + NADP+ <=> Acetyl-CoA + CO2 + NADPH + H+ (R00706, EC 1.2.1.18). Catalysed by malonate-semialdehyde dehydrogenase (acetylating) / methylmalonate-semialdehyde dehydrogenase: ALDH6A1.

[Further reactions]
beta-Alanine <=> 3-Oxopropanoate. beta-Alanine + 2-Oxoglutarate <=> 3-Oxopropanoate + L-Glutamate (R00908, EC 2.6.1.19). Catalysed by 4-aminobutyrate aminotransferase / (S)-3-amino-2-methylpropionate transaminase: ABAT (107115804).
beta-Alanine <=> beta-Alanyl-L-lysine. ATP + L-Lysine + beta-Alanine <=> ADP + Orthophosphate + beta-Alanyl-L-lysine (R00910, EC 6.3.2.11). Catalysed by carnosine synthase: CARNS1 (107121294).
beta-Alanine => beta-Alanyl-L-arginine. ATP + L-Arginine + beta-Alanine <=> ADP + Orthophosphate + beta-Alanyl-L-arginine (R00912, EC 6.3.2.11). Catalysed by carnosine synthase: CARNS1.
beta-Alanine => Carnosine. ATP + L-Histidine + beta-Alanine <=> ADP + Orthophosphate + Carnosine (R01164, EC 6.3.2.11). Catalysed by carnosine synthase: CARNS1.
Carnosine => beta-Alanine + L-Histidine. Carnosine + H2O <=> beta-Alanine + L-Histidine (R01166, EC 3.4.13.18, 3.4.13.20). Catalysed by beta-Ala-His dipeptidase: CNDP1 (107115115); cytosolic nonspecific dipeptidase: CNDP2 (107115121).
beta-Alanine => beta-Alanyl-N(pi)-methyl-L-histidine. ATP + N(pi)-Methyl-L-histidine + beta-Alanine <=> ADP + Orthophosphate + beta-Alanyl-N(pi)-methyl-L-histidine (R03286, EC 6.3.2.11). Catalysed by carnosine synthase: CARNS1.
beta-Alanyl-N(pi)-methyl-L-histidine => beta-Alanine. beta-Alanyl-N(pi)-methyl-L-histidine + H2O <=> beta-Alanine + N(pi)-Methyl-L-histidine (R03288, EC 3.4.13.20). Catalysed by beta-Ala-His dipeptidase: CNDP1.
L-Aspartate => beta-Alanine. L-Aspartate <=> beta-Alanine + CO2 (R00489, EC 4.1.1.11, 4.1.1.15). Catalysed by glutamate decarboxylase: GAD1 (107107047), GAD2 (107113056); sulfinoalanine decarboxylase / aspartate 1-decarboxylase: GADL1 (107116493), CSAD (107118963).
Malonyl-CoA => Acetyl-CoA. Malonyl-CoA <=> Acetyl-CoA + CO2 (R00233, EC 4.1.1.9). Catalysed by malonyl-CoA decarboxylase: MLYCD (107116410).
Spermine => Spermidine + 3-Aminopropanal. Spermine + Oxygen + H2O <=> Spermidine + 3-Aminopropanal + Hydrogen peroxide (R09076, EC 1.5.3.16). Catalysed by spermine oxidase: SMOX (107110397).
3-Aminopropanal => beta-Alanine. 3-Aminopropanal + NAD+ + H2O <=> beta-Alanine + NADH + H+ (R00904, EC 1.2.1.3, 1.2.1.5). Catalysed by aldehyde dehydrogenase (NAD+): ALDH16A1 (107116599), ALDH2 (107112148), ALDH3A2 (107111228); aldehyde dehydrogenase (NAD(P)+): 107112043, 107121288; aldehyde dehydrogenase family 9 member A1: 107106980, ALDH9A1 (107118664); aldehyde dehydrogenase family 7 member A1: ALDH7A1 (107112391).
4-Aminobutyraldehyde => 4-Aminobutanoate. 4-Aminobutyraldehyde + NAD+ + H2O <=> 4-Aminobutanoate + NADH + H+ (R02549, EC 1.2.1.3). Catalysed by aldehyde dehydrogenase (NAD+): ALDH16A1, ALDH2, ALDH3A2; aldehyde dehydrogenase family 9 member A1: 107106980, ALDH9A1; aldehyde dehydrogenase family 7 member A1: ALDH7A1.
1,3-Diaminopropane => 3-Aminopropanal. 1,3-Diaminopropane + Oxygen + H2O <=> 3-Aminopropanal + Ammonia + Hydrogen peroxide (R03139, EC 1.4.3.21). Catalysed by primary-amine oxidase: 107118705, 107124965, 107125068.

[Compounds on the reference map, across all species]
Acetyl-CoA; L-Aspartate; Malonyl-CoA; beta-Alanine; Propanoyl-CoA; Uracil; L-Histidine; 3-Oxopropanoate; Spermidine; 4-Aminobutanoate; Malonate; Carnosine; 5,6-Dihydrouracil; 4-Aminobutyraldehyde; Spermine; Propynoate; Pantothenate; Propenoyl-CoA; 1,3-Diaminopropane; 3-Hydroxypropanoate; N-Acetyl-beta-alanine; beta-Alanyl-N(pi)-methyl-L-histidine; beta-Alanyl-CoA; 3-Ureidopropionate; D-4'-Phosphopantothenate; Quinolinate; beta-Alanyl-L-arginine; beta-Alanyl-L-lysine; 3-Aminopropanal; 3-Hydroxypropionyl-CoA; beta-Nitropropanoate; 3-Aminopropiononitrile

The pathway described above: beta-Alanine metabolism - Gekko japonicus (Schlegel's Japanese gecko)
KEGG pathway gja00410
Class: Metabolism > Metabolism of other amino acids

[Modules complete in this genome]
Pyrimidine degradation, uracil => beta-alanine, thymine => 3-aminoisobutanoate (M00046)

[Related pathways]
Fatty acid biosynthesis; Pyrimidine metabolism; Alanine, aspartate and glutamate metabolism; Arginine and proline metabolism; Propanoate metabolism; Pantothenate and CoA biosynthesis
